Pathway: Biosynthesis of unsaturated fatty acids - Vidua chalybeata (village indigobird)
KEGG pathway vcha01040
Organism: Vidua chalybeata (village indigobird) (Eukaryotes > Animals > Birds > Passeriformes)
Genes are placed on KEGG's reference pathway by orthology. The organism may not use every step.
Only part of this genome's gene assignments is listed here.
Class: Metabolism > Lipid metabolism

beta-Oxidation, peroxisome, VLCFA (module M00861, partly present):
1) (6Z,9Z,12Z,15Z,18Z,21Z)-Tetracosahexaenoyl-CoA => (2E,6Z,9Z,12Z,15Z,18Z,21Z)-Tetracosaheptaenoyl-CoA. (6Z,9Z,12Z,15Z,18Z,21Z)-Tetracosahexaenoyl-CoA + Oxygen <=> (2E,6Z,9Z,12Z,15Z,18Z,21Z)-Tetracosaheptaenoyl-CoA + Hydrogen peroxide (R07934, EC 1.3.3.6). Catalysed by acyl-CoA oxidase: ACOX3 (128786791), ACOX1 (128797783).
2) (2E,6Z,9Z,12Z,15Z,18Z,21Z)-Tetracosaheptaenoyl-CoA => (3R,6Z,9Z,12Z,15Z,18Z,21Z)-3-Hydroxytetracosahexaenoyl-CoA. Reaction R07935.
3) (3R,6Z,9Z,12Z,15Z,18Z,21Z)-3-Hydroxytetracosahexaenoyl-CoA => (6Z,9Z,12Z,15Z,18Z,21Z)-3-Oxotetracosahexaenoyl-CoA. Reaction R07936.
4) (6Z,9Z,12Z,15Z,18Z,21Z)-3-Oxotetracosahexaenoyl-CoA => (4Z,7Z,10Z,13Z,16Z,19Z)-Docosahexaenoyl-CoA. (4Z,7Z,10Z,13Z,16Z,19Z)-Docosahexaenoyl-CoA + Acetyl-CoA <=> CoA + (6Z,9Z,12Z,15Z,18Z,21Z)-3-Oxotetracosahexaenoyl-CoA (R07937, EC 2.3.1.16, 2.3.1.176). Catalysed by acetyl-CoA acyltransferase 1: ACAA1 (128793929); sterol carrier protein 2: SCP2 (128792351).
5) New starting compound: (6Z,9Z,12Z,15Z,18Z)-Tetracosapentaenoyl-CoA => (2E,6Z,9Z,12Z,15Z,18Z)-Tetracosahexaenoyl-CoA. (6Z,9Z,12Z,15Z,18Z)-Tetracosapentaenoyl-CoA + Oxygen <=> (2E,6Z,9Z,12Z,15Z,18Z)-Tetracosahexaenoyl-CoA + Hydrogen peroxide (R07950, EC 1.3.3.6). Catalysed by acyl-CoA oxidase: ACOX3, ACOX1.
6) (2E,6Z,9Z,12Z,15Z,18Z)-Tetracosahexaenoyl-CoA => (3R,6Z,9Z,12Z,15Z,18Z)-3-Hydroxytetracosapentaenoyl-CoA. Reaction R07951.
7) (3R,6Z,9Z,12Z,15Z,18Z)-3-Hydroxytetracosapentaenoyl-CoA => (6Z,9Z,12Z,15Z,18Z)-3-Oxotetracosapentaenoyl-CoA. Reaction R07952.
8) (6Z,9Z,12Z,15Z,18Z)-3-Oxotetracosapentaenoyl-CoA => (4Z,7Z,10Z,13Z,16Z)-Docosapentaenoyl-CoA. (4Z,7Z,10Z,13Z,16Z)-Docosapentaenoyl-CoA + Acetyl-CoA <=> CoA + (6Z,9Z,12Z,15Z,18Z)-3-Oxotetracosapentaenoyl-CoA (R07953, EC 2.3.1.16, 2.3.1.176). Catalysed by acetyl-CoA acyltransferase 1: ACAA1; sterol carrier protein 2: SCP2.

Further reactions:
  Palmitoyl-CoA => Hexadecanoic acid. Palmitoyl-CoA + H2O <=> CoA + Hexadecanoic acid (R01274, EC 3.1.2.2). Catalysed by acyl-coenzyme A thioesterase 7: ACOT7 (128798978).
  3-Oxostearoyl-CoA + NADPH + H+ => NADP+ + 3-Hydroxyoctadecanoyl-CoA. 3-Oxostearoyl-CoA + NADPH + H+ <=> 3-Hydroxyoctadecanoyl-CoA + NADP+ (R07759, EC 1.1.1.330). Catalysed by 17beta-estradiol 17-dehydrogenase / very-long-chain 3-oxoacyl-CoA reductase: HSD17B12 (128789463).
  3-Hydroxyoctadecanoyl-CoA => (2E)-Octadecenoyl-CoA. 3-Hydroxyoctadecanoyl-CoA <=> (2E)-Octadecenoyl-CoA + H2O (R07760, EC 4.2.1.134). Catalysed by very-long-chain (3R)-3-hydroxyacyl-CoA dehydratase: HACD4 (128782182), HACD1 (128783998), HACD2 (128790740), HACD3 (128794569).
  NADPH + H+ + (2E)-Octadecenoyl-CoA => Stearoyl-CoA. (2E)-Octadecenoyl-CoA + NADPH + H+ <=> Stearoyl-CoA + NADP+ (R07761, EC 1.3.1.93). Catalysed by very-long-chain enoyl-CoA reductase: 128792245, TECR (128802098).
  Stearoyl-CoA => Oleoyl-CoA. Stearoyl-CoA + 2 Ferrocytochrome b5 + Oxygen + 2 H+ <=> Oleoyl-CoA + 2 Ferricytochrome b5 + 2 H2O (R02222, EC 1.14.19.1). Catalysed by stearoyl-CoA desaturase (Delta-9 desaturase): SCD5 (128787564), SCD (128791695).
  Oleoyl-CoA => (9Z)-Octadecenoic acid. Oleoyl-CoA + H2O <=> CoA + (9Z)-Octadecenoic acid (R08176, EC 3.1.2.2). Catalysed by acyl-coenzyme A thioesterase 7: ACOT7.
  Linoleoyl-CoA => gamma-Linolenoyl-CoA. Linoleoyl-CoA + 2 Ferrocytochrome b5 + Oxygen + 2 H+ <=> gamma-Linolenoyl-CoA + 2 Ferricytochrome b5 + 2 H2O (R03814, EC 1.14.19.3). Catalysed by acyl-CoA 6-desaturase (Delta-6 desaturase): 128790322.
  gamma-Linolenoyl-CoA => (6Z,9Z,12Z)-Octadecatrienoic acid. gamma-Linolenoyl-CoA + H2O <=> CoA + (6Z,9Z,12Z)-Octadecatrienoic acid (R08181, EC 3.1.2.2). Catalysed by acyl-coenzyme A thioesterase 7: ACOT7.
  Linoleoyl-CoA => Linoleate. Linoleoyl-CoA + H2O <=> CoA + Linoleate (R08177, EC 3.1.2.2). Catalysed by acyl-coenzyme A thioesterase 7: ACOT7.
  (9Z,12Z,15Z)-Octadecatrienoyl-CoA => (6Z,9Z,12Z,15Z)-Octadecatetraenoyl-CoA. (9Z,12Z,15Z)-Octadecatrienoyl-CoA + 2 Ferrocytochrome b5 + Oxygen + 2 H+ <=> (6Z,9Z,12Z,15Z)-Octadecatetraenoyl-CoA + 2 Ferricytochrome b5 + 2 H2O (R07933, EC 1.14.19.3). Catalysed by acyl-CoA 6-desaturase (Delta-6 desaturase): 128790322.
  (9Z,12Z,15Z)-Octadecatrienoyl-CoA => (9Z,12Z,15Z)-Octadecatrienoic acid. (9Z,12Z,15Z)-Octadecatrienoyl-CoA + H2O <=> CoA + (9Z,12Z,15Z)-Octadecatrienoic acid (R08178, EC 3.1.2.2). Catalysed by acyl-coenzyme A thioesterase 7: ACOT7.
  Oleoyl-CoA => (6Z,9Z)-Octadecadienoyl-CoA. Oleoyl-CoA + 2 Ferrocytochrome b5 + Oxygen + 2 H+ <=> (6Z,9Z)-Octadecadienoyl-CoA + 2 Ferricytochrome b5 + 2 H2O (R12167, EC 1.14.19.3). Catalysed by acyl-CoA 6-desaturase (Delta-6 desaturase): 128790322.
  Stearoyl-CoA => Octadecanoic acid. Stearoyl-CoA + H2O <=> CoA + Octadecanoic acid (R08174, EC 3.1.2.2). Catalysed by acyl-coenzyme A thioesterase 7: ACOT7.
  (9Z,12Z,15Z,18Z,21Z)-Tetracosapentaenoyl-CoA => (6Z,9Z,12Z,15Z,18Z,21Z)-Tetracosahexaenoyl-CoA. (9Z,12Z,15Z,18Z,21Z)-Tetracosapentaenoyl-CoA + 2 Ferrocytochrome b5 + Oxygen + 2 H+ <=> (6Z,9Z,12Z,15Z,18Z,21Z)-Tetracosahexaenoyl-CoA + 2 Ferricytochrome b5 + 2 H2O (R11110, EC 1.14.19.3). Catalysed by acyl-CoA 6-desaturase (Delta-6 desaturase): 128790322.
  (9Z,12Z,15Z,18Z)-Tetracosatetraenoyl-CoA => (6Z,9Z,12Z,15Z,18Z)-Tetracosapentaenoyl-CoA. (9Z,12Z,15Z,18Z)-Tetracosatetraenoyl-CoA + 2 Ferrocytochrome b5 + Oxygen + 2 H+ <=> (6Z,9Z,12Z,15Z,18Z)-Tetracosapentaenoyl-CoA + 2 Ferricytochrome b5 + 2 H2O (R11111, EC 1.14.19.3). Catalysed by acyl-CoA 6-desaturase (Delta-6 desaturase): 128790322.
  Icosenoyl-CoA => (8Z,11Z)-Icosadienoyl-CoA. Icosenoyl-CoA + 2 Ferrocytochrome b5 + Oxygen + 2 H+ <=> (8Z,11Z)-Icosadienoyl-CoA + 2 Ferricytochrome b5 + 2 H2O (R12168, EC 1.14.19.3). Catalysed by acyl-CoA 6-desaturase (Delta-6 desaturase): 128790322.
  (11Z,14Z,17Z)-Icosatrienoyl-CoA => (8Z,11Z,14Z,17Z)-Icosatetraenoyl-CoA. (11Z,14Z,17Z)-Icosatrienoyl-CoA + 2 Ferrocytochrome b5 + Oxygen + 2 H+ <=> (8Z,11Z,14Z,17Z)-Icosatetraenoyl-CoA + 2 Ferricytochrome b5 + 2 H2O (R12170, EC 1.14.19.3). Catalysed by acyl-CoA 6-desaturase (Delta-6 desaturase): 128790322.
  (11Z,14Z)-Icosadienoyl-CoA => 8,11,14-Eicosatrienoyl-CoA. (11Z,14Z)-Icosadienoyl-CoA + 2 Ferrocytochrome b5 + Oxygen + 2 H+ <=> 8,11,14-Eicosatrienoyl-CoA + 2 Ferricytochrome b5 + 2 H2O (R12171, EC 1.14.19.3). Catalysed by acyl-CoA 6-desaturase (Delta-6 desaturase): 128790322.
  Palmitoyl-CoA => Sapienoyl-CoA. Palmitoyl-CoA + 2 Ferrocytochrome b5 + Oxygen + 2 H+ <=> Sapienoyl-CoA + 2 Ferricytochrome b5 + 2 H2O (R12172, EC 1.14.19.3). Catalysed by acyl-CoA 6-desaturase (Delta-6 desaturase): 128790322.
  Palmitoyl-CoA => Palmitoleoyl-CoA. Palmitoyl-CoA + 2 Ferrocytochrome b5 + Oxygen + 2 H+ <=> Palmitoleoyl-CoA + 2 Ferricytochrome b5 + 2 H2O (R12173, EC 1.14.19.1). Catalysed by stearoyl-CoA desaturase (Delta-9 desaturase): SCD5, SCD.

Other genes on the map:
  ELOVL5 (128785667): elongation of very long chain fatty acids protein 5 [K10244; EC 2.3.1.199]
  ELOVL4 (128786111): elongation of very long chain fatty acids protein 4 [K10249; EC 2.3.1.199]
  128788857: elongation of very long chain fatty acids protein 4 [K10249; EC 2.3.1.199]
  ELOVL7 (128781781): elongation of very long chain fatty acids protein 7 [K10250; EC 2.3.1.199]

Modules complete in this genome:
  Fatty acid elongation in endoplasmic reticulum (M00415)
